Clusters of the STRING functional association network
Organism: Populus trichocarpa
Each line gives the genes, then the name.

A0A2K1XB80, A0A3N7FK05, A0A3N7GPG7, A0A3N7HUU0, B9I721_POPTR, B9N285_POPTR -> Mixed, incl. mTERF, and Negative regulation of unidimensional cell growth
A0A2K1XFK9, A0A2K1Y4V2, A0A2K2ADM7, A0A3N7G810, B9GL16_POPTR, B9HH57_POPTR, B9HK18_POPTR, B9IQ90_POPTR, U5FZN3_POPTR, U5GAD6_POPTR, U7DYZ7_POPTR -> Mixed, incl. Histidyl-tRNA synthetase, and ABC-transporter extension domain
POPTR_T087300, A0A3N7E9K6, A0A3N7FPP0, POPTR_T114900, B9MUC3_POPTR -> Calcium-binding EGF domain, and Plant protein of unknown function
A0A2K1Y896, A0A2K1ZSF8, A0A3N7G502, B9MUG4_POPTR, POPTR_T086300 -> Mixed, incl. Mediator of RNA polymerase II transcription subunit 15a/b/c-like, and Zinc finger, SWIM-type
A0A2K1WSV3, A0A2K1X280, A0A2K1XAE6, A0A2K1XIS0, A0A2K1XQG8, A0A2K1YS83, A0A2K1Z2J3, A0A2K2A1K5, A0A2K2ARC4, A0A2K2ASN4, A0A2K2B052, A0A2K2B5A5, A0A2K2CBM7, A0A3N7G7G8, A0A3N7GEE7, A0A3N7HDK4, POPTR_T145400, A9PCJ2_POPTR, B9GWN2_POPTR, B9I2M0_POPTR, POPTR_T162600, POPTR_T162200, U5FL06_POPTR, U5GJ30_POPTR -> Mixed, incl. Wound-induced protein, and Hydrophobic seed protein domain
A0A2K1WSV3, A0A2K1YS83, A0A2K2ARC4, A0A2K2ASN4, A0A2K2B5A5, A0A2K2CBM7, A0A3N7HDK4, POPTR_T145400, A9PCJ2_POPTR, B9GWN2_POPTR, POPTR_T162200, U5FL06_POPTR -> Mixed, incl. Hydrophobic seed protein domain, and Wound-induced protein
A0A2K1YS83, A0A3N7HDK4, POPTR_T145400, B9GWN2_POPTR, U5FL06_POPTR -> Mixed, incl. Hydrophobic seed protein domain, and Aspartic peptidase A1 family
A0A3N7G810, B9GL16_POPTR, B9IQ90_POPTR, U5GAD6_POPTR, U7DYZ7_POPTR -> Histidine-tRNA ligase, and Response to benomyl
A0A2K1XIS0, A0A2K1XQG8, A0A2K2B052, A0A3N7GEE7, U5GJ30_POPTR -> Mixed, incl. Wound-induced protein, and Oxidative phosphorylation
POPTR_T096700, POPTR_T007000, A0A2K1YEK0, A0A2K1YNM1, A0A2K1Z7T3, A0A2K1ZMC4, A0A2K1ZZN7, A0A2K2AGY0, A0A2K2AUW4, A0A2K2B8H1, A0A2K2BBE8, A0A2K2C826, A0A3N7ESN0, POPTR_T093300, A0A3N7FJF5, A0A3N7FV34, A0A3N7G3L7, A0A3N7G5Z4, POPTR_T093000, A0A3N7HJG5, A0A3N7HLJ6, A0A3N7HPI0, B9GNW6_POPTR, B9GU47_POPTR, B9H1A3_POPTR, B9HLT5_POPTR, B9HU70_POPTR, B9I8K2_POPTR, B9I9K7_POPTR, B9IFN2_POPTR, B9IM44_POPTR, U5FHD2_POPTR, U5FJ43_POPTR, U5GJP7_POPTR, U5GM68_POPTR, POPTR_T162300, U7E2R0_POPTR -> Mostly uncharacterized, incl. BURP domain, and KIP1-like protein
POPTR_T007000, A0A2K1YEK0, A0A2K1YNM1, A0A2K1ZMC4, A0A2K1ZZN7, A0A2K2AUW4, A0A2K2B8H1, A0A2K2BBE8, A0A2K2C826, A0A3N7ESN0, POPTR_T093300, A0A3N7FV34, A0A3N7G3L7, A0A3N7G5Z4, POPTR_T093000, A0A3N7HJG5, A0A3N7HPI0, B9GNW6_POPTR, B9GU47_POPTR, B9HU70_POPTR, B9I8K2_POPTR, B9I9K7_POPTR, B9IFN2_POPTR, U5FHD2_POPTR, U5FJ43_POPTR, U5GJP7_POPTR, U5GM68_POPTR, U7E2R0_POPTR -> Mostly uncharacterized, incl. BURP domain, and Chloroplast relocation
A0A2K1YEK0, A0A2K1YNM1, A0A2K1ZZN7, A0A2K2AUW4, A0A2K2B8H1, A0A2K2BBE8, A0A2K2C826, A0A3N7ESN0, A0A3N7FV34, A0A3N7G5Z4, B9HU70_POPTR, B9I9K7_POPTR, B9IFN2_POPTR, U5FHD2_POPTR, U5FJ43_POPTR, U5GM68_POPTR, U7E2R0_POPTR -> Mostly uncharacterized, incl. BURP domain, and Abscisic acid homeostasis
A0A2K1YNM1, A0A2K1ZZN7, A0A2K2AUW4, A0A2K2BBE8, A0A2K2C826, B9IFN2_POPTR, U5FHD2_POPTR, U5FJ43_POPTR -> Mixed, incl. Abscisic acid homeostasis, and Protein OCTOPUS-like
A0A2K2B8H1, A0A3N7FV34, A0A3N7G5Z4, B9HU70_POPTR, U5GM68_POPTR, U7E2R0_POPTR -> Mixed, incl. FBD domain, and BURP domain
POPTR_T007000, A0A2K1ZMC4, POPTR_T093300, A0A3N7HJG5, A0A3N7HPI0, B9GNW6_POPTR, B9I8K2_POPTR -> Mixed, incl. PLD-regulated protein1-like, and WEB family
A0A2K1Z7T3, A0A3N7HLJ6, B9HLT5_POPTR, B9IM44_POPTR, POPTR_T162300 -> Mixed, incl. External side of plasma membrane, and BURP domain
POPTR_T162700, A0A2K1X276, A0A2K1YMF8, A0A2K1YMF9, A0A2K2AJ66, A0A3N7F2M2, A9PBR9_POPTR, A9PG04_POPTR, B9GJQ5_POPTR, B9HPW0_POPTR, B9NCE1_POPTR -> Mixed, incl. NFD6/NOXY2-like, and S-locus-specific glycoprotein/EP1
A0A2K1X276, A0A2K1YMF9, A9PBR9_POPTR, A9PG04_POPTR, B9HPW0_POPTR, B9NCE1_POPTR -> Mixed, incl. NFD6/NOXY2-like, and Protein NDR1-like
POPTR_T162700, A0A2K1YMF8, A0A2K2AJ66, A0A3N7F2M2, B9GJQ5_POPTR -> Mixed, incl. NFD6/NOXY2-like, and S-locus-specific glycoprotein/EP1
POPTR_T086700, A0A2K1WQG6, A0A2K1XRG1, A0A2K1ZN23, A0A2K2AFL7, A0A3N7G3P9, A0A3N7G6F7, A9PGI3_POPTR, B9GWG7_POPTR, B9HDV5_POPTR, B9NH35_POPTR -> Mixed, incl. Protein BREVIS RADIX-like, and Bap31/Bap29 transmembrane region
A0A2K1WQG6, A0A2K1ZN23, A0A3N7G3P9, A0A3N7G6F7, A9PGI3_POPTR -> Mixed, incl. Bap31/Bap29 transmembrane region, and Protein BREVIS RADIX-like
A0A2K1WY88, A0A2K1Y745, A0A2K1Y752, A0A2K1YJS1, A0A2K1Z789, A0A2K1ZNE7, A0A2K2A3I0, A0A2K2A826, A0A2K2AIA9, A0A2K2AMS8, A0A2K2BAD7, A0A2K2BQY4, A0A2K2BQY8, A0A2K2BS14, A0A2K2BS51, A0A3N7EFQ7, A0A3N7EQP5, A0A3N7EX68, A0A3N7F519, POPTR_T043150, POPTR_T133300, A0A3N7FPV1, A0A3N7GAM5, A0A3N7HGT1, A9PI78_POPTR, B9GG88_POPTR, B9GW88_POPTR, B9HBX1_POPTR, B9HK40_POPTR, B9HR91_POPTR, B9HVH4_POPTR, POPTR_T053600, POPTR_T053800, B9IKV2_POPTR, U5FF70_POPTR, U5GRI9_POPTR, U7E2Y4_POPTR -> Mixed, incl. Plant protein of unknown function, and Wall-associated kinase
A0A2K1WY88, A0A2K1Y745, A0A2K1Y752, A0A2K1Z789, A0A2K1ZNE7, A0A2K2A3I0, A0A2K2AIA9, A0A2K2AMS8, A0A2K2BAD7, A0A2K2BQY4, A0A2K2BQY8, A0A2K2BS14, A0A3N7EFQ7, A0A3N7EQP5, A0A3N7F519, POPTR_T043150, POPTR_T133300, A0A3N7FPV1, A0A3N7GAM5, A0A3N7HGT1, A9PI78_POPTR, B9GG88_POPTR, B9HBX1_POPTR, B9HK40_POPTR, B9HR91_POPTR, B9HVH4_POPTR, POPTR_T053600, POPTR_T053800, U5FF70_POPTR, U5GRI9_POPTR, U7E2Y4_POPTR -> Mixed, incl. Plant protein of unknown function, and Cleavage site for pathogenic type III effector avirulence factor Avr
A0A2K1Z789, A0A2K2A3I0, A0A2K2AMS8, A0A2K2BQY4, A0A2K2BQY8, A0A2K2BS14, A0A3N7EFQ7, A0A3N7EQP5, POPTR_T043150, POPTR_T133300, A0A3N7GAM5, A0A3N7HGT1, B9HBX1_POPTR, B9HK40_POPTR, B9HR91_POPTR, POPTR_T053600, U5FF70_POPTR, U5GRI9_POPTR, U7E2Y4_POPTR -> Mixed, incl. Cleavage site for pathogenic type III effector avirulence factor Avr, and Wall-associated kinase
A0A2K2A3I0, A0A2K2AMS8, A0A2K2BQY8, A0A3N7EFQ7, POPTR_T043150, POPTR_T133300, A0A3N7GAM5, A0A3N7HGT1, B9HBX1_POPTR, B9HR91_POPTR, POPTR_T053600, U5FF70_POPTR, U5GRI9_POPTR, U7E2Y4_POPTR -> Mixed, incl. Cleavage site for pathogenic type III effector avirulence factor Avr, and Cell junction assembly
A0A2K2A3I0, A0A3N7EFQ7, POPTR_T133300, B9HR91_POPTR, U5FF70_POPTR, U5GRI9_POPTR, U7E2Y4_POPTR -> Mixed, incl. Cleavage site for pathogenic type III effector avirulence factor Avr, and Wall-associated kinase
A0A2K1Z789, A0A2K2BQY4, A0A2K2BS14, A0A3N7EQP5, B9HK40_POPTR -> Mixed, incl. Wall-associated kinase, and Dirigent-like protein
A0A2K1WY88, A0A2K1Y745, A0A2K1Y752, A0A2K1ZNE7, A9PI78_POPTR, B9HVH4_POPTR -> Mixed, incl. Hsp20/alpha crystallin family, and Plant protein of unknown function
A0A2K1ZG13, A0A3N7ERN2, A0A3N7FK07, A9PHK9_POPTR, A9PIG4_POPTR -> cysteine-tRNA ligase activity, and Ribonuclease III, endonuclease domain superfamily
A0A2K1XFJ8, XOAT10, A0A2K2AAY6, A0A2K2BD48, A0A3N7F0I9, B9GW68_POPTR, B9H5L0_POPTR, B9I535_POPTR, B9IDC5_POPTR, B9IDJ0_POPTR, U5FWZ7_POPTR -> Mostly uncharacterized, incl. Mitochondrial ATP synthase subunit, and phosphatidylinositol-4-phosphate binding
A0A2K1XFJ8, A0A2K2BD48, A0A3N7F0I9, B9H5L0_POPTR, B9IDJ0_POPTR -> Mixed, incl. Mitochondrial ATP synthase subunit, and Cellulose synthase
A0A2K1YHK6, A0A2K2B1Z4, A0A2K2B5F1, A0A2K2C5K8, A0A2K2C9J0, A0A3N7EJ38, A0A3N7G1G3, A0A3N7GEG6, POPTR_T101800, A9PCS4_POPTR, B9GHG9_POPTR, B9GQ32_POPTR, B9H6A5_POPTR, B9HDV3_POPTR, B9HXA4_POPTR, B9HYB0_POPTR, B9I1A6_POPTR, B9I4B0_POPTR, B9IAU1_POPTR, B9IL15_POPTR, B9IQR1_POPTR, B9N4Q1_POPTR -> Mixed, incl. Synthesis of Lipoxins (LX), and Protein BIG GRAIN 1-like
A0A2K1YHK6, A0A2K2B5F1, A0A2K2C9J0, A0A3N7EJ38, A0A3N7G1G3, A0A3N7GEG6, A9PCS4_POPTR, B9GHG9_POPTR, B9GQ32_POPTR, B9H6A5_POPTR, B9HDV3_POPTR, B9HXA4_POPTR, B9IL15_POPTR, B9IQR1_POPTR -> Mixed, incl. Protein BIG GRAIN 1-like, and Protein PAIR1
A0A3N7EJ38, A0A3N7GEG6, A9PCS4_POPTR, B9GQ32_POPTR, B9H6A5_POPTR, B9HDV3_POPTR, B9HXA4_POPTR, B9IL15_POPTR -> Mixed, incl. Protein BIG GRAIN 1-like, and Protein PAIR1
A0A2K1YHK6, A0A2K2B5F1, A0A2K2C9J0, A0A3N7G1G3, B9GHG9_POPTR -> Mixed, incl. Fasciclin domain, and Protein BRANCHLESS TRICHOME-like
A0A2K2B1Z4, A0A2K2C5K8, B9I4B0_POPTR, B9IAU1_POPTR, B9N4Q1_POPTR -> Mixed, incl. Fasciclin domain, and PORR family
A0A2K1Y965, A0A2K1YTZ4, A0A2K1ZCA9, A0A2K1ZJG5, A0A2K2ATF0, A0A3N7G4K2, B9HAE3_POPTR, B9ID19_POPTR, B9IDP2_POPTR, B9IMK0_POPTR, U5FZF5_POPTR -> Mostly uncharacterized, incl. Arabinosyltransferase activity, and F-box domain
A0A2K1Y965, A0A2K1ZCA9, A0A2K2ATF0, B9IDP2_POPTR, B9IMK0_POPTR -> Mixed, incl. Arabinosyltransferase activity, and F-box domain
A0A2K1XLR6, A0A2K1Y184, A0A2K1Z997, A0A2K2ANI9, A0A2K2B4X5, A0A2K2BQT3, A0A3N7EQN2, POPTR_T086800, A0A3N7HWX3, U7DXA9_POPTR -> Mixed, incl. Protein EMSY-LIKE, plant, and Nodulin-like
A0A2K1XLR6, A0A2K1Y184, A0A2K2ANI9, A0A3N7EQN2, POPTR_T086800 -> Plant protein of unknown function, and Plant invertase/pectin methylesterase inhibitor
